One subsystem of EMBL GEMs Flavobacterium rivuli WB 3 3 2 DSM 21788, a genome-scale metabolic model of Flavobacterium rivuli WB 3 3 2 DSM 21788: 5 reactions and 4 genes.
The model file names no subsystems; reactions are grouped by the subsystem or pathway that their identifiers have in BiGG, VMH, KEGG or MetaCyc, so a group may be only a fragment of its pathway.

reaction | equation | compartment | EC | gene rule | PMID
4 hydroxyphenylacetate 3 monooxygenase FADH2 | FADH2 + O2 + 4-Hydroxyphenylacetate → FAD + H2O + 3-4-Dihydroxyphenylacetate | cytosol | 1.14.14.9 | WP_020213130.1 | -
3 4 dihydroxyphenylacetate 2 3 dioxygenase | O2 + 3-4-Dihydroxyphenylacetate → H+ + 2-Hydroxy-5-carboxymethylmuconate-Semialdehyde | cytosol | 1.13.11.15 | WP_020211488.1 | -
5 carboxymethyl 2 hydroxymuconate delta isomerase | 5-Carboxymethyl-2-hydroxymuconate → 5-Carboxy-2-oxohept-3-enedioate | cytosol | 5.3.3.10 | WP_020214201.1 | -
5 carboxy 2 oxohept 3 enedioate decarboxylation | H+ + 5-Carboxy-2-oxohept-3-enedioate → CO2 + 2-Hydroxyhepta-2-4-dienedioate | cytosol | - | WP_020215037.1 | -
4 hydroxyphenylacetate 3 monooxygenase nadh | H+ + NADH + O2 + 4-Hydroxyphenylacetate → H2O + NAD+ + 3-4-Dihydroxyphenylacetate | cytosol | 1.14.14.9 | WP_020213130.1 | -

Subsystem: 4 hydroxyphenylacetate catabolism